Homologous recombination - Pseudomonas sediminis
KEGG pathway psej03440
Organism: Pseudomonas sediminis (Prokaryotes > Bacteria > other Gammaproteobacteria > Pseudomonas)
Projected from a reference pathway through KEGG orthologs, so not all of it need apply to this organism.
Class: Genetic Information Processing > Replication and repair

Homologous recombination (HR) is essential for the accurate repair of DNA double-strand breaks (DSBs), potentially lethal lesions. HR takes place in the late S-G2 phase of the cell cycle and involves the generation of a single-stranded region of DNA, followed by strand invasion, formation of a Holliday junction, DNA synthesis using the intact strand as a template, branch migration and resolution. It is investigated that RecA/Rad51 family proteins play a central role. The breast cancer susceptibility protein Brca2 and the RecQ helicase BLM (Bloom syndrome mutated) are tumor suppressors that maintain genome integrity, at least in part, through HR.

## Genes
  recJ (HNQ25_07755): single-stranded-DNA-specific exonuclease RecJ [K07462; EC 3.1.-.-]
  HNQ25_05065: single-stranded DNA-binding protein [K03111]
  recF (HNQ25_01515): DNA replication/repair protein RecF [K03629]
  recO (HNQ25_17040): DNA repair protein RecO [K03584]
  recR (HNQ25_14345): recombination protein RecR [K06187]
  recA (HNQ25_09600): recombinase RecA [K03553]
  polA (HNQ25_00790): DNA polymerase I [K02335; EC 2.7.7.7]
  ruvA (HNQ25_18170): Holliday junction branch migration protein RuvA [K03550]
  ruvB (HNQ25_18165): Holliday junction branch migration DNA helicase RuvB [K03551; EC 5.6.2.4]
  ruvC (HNQ25_18175): crossover junction endodeoxyribonuclease RuvC [K01159; EC 3.1.21.10]
  recG (HNQ25_02635): ATP-dependent DNA helicase RecG [K03655; EC 5.6.2.4]
  recB (HNQ25_11585): exodeoxyribonuclease V subunit beta [K03582; EC 3.1.11.5]
  recC (HNQ25_11580): exodeoxyribonuclease V subunit gamma [K03583; EC 3.1.11.5]
  recD (HNQ25_11590): exodeoxyribonuclease V subunit alpha [K03581; EC 3.1.11.5]
  dnaE (HNQ25_09485): DNA polymerase III subunit alpha [K02337; EC 2.7.7.7]
  dnaN (HNQ25_01520): DNA polymerase III subunit beta [K02338; EC 2.7.7.7]
  dnaX (HNQ25_14355): DNA polymerase III subunit gamma/tau [K02343; EC 2.7.7.7]
  HNQ25_05680: DNA polymerase III subunit delta [K02340; EC 2.7.7.7]
  HNQ25_16265: DNA polymerase III subunit delta' [K02341; EC 2.7.7.7]
  HNQ25_01940: 3'-5' exonuclease [K02342; EC 2.7.7.7]
  HNQ25_04165: 3'-5' exonuclease [K02342; EC 2.7.7.7]
  HNQ25_05955: 3'-5' exonuclease [K02342; EC 2.7.7.7]
  dnaQ (HNQ25_12040): DNA polymerase III subunit epsilon [K02342; EC 2.7.7.7]
  HNQ25_18515: GIY-YIG nuclease family protein [K02342; EC 2.7.7.7]
  HNQ25_07310: DNA polymerase III subunit chi [K02339; EC 2.7.7.7]
  HNQ25_21840: primosomal protein N' [K04066; EC 5.6.2.4]
